Phyllobacterium_sp__MAG_01__testmultiplegenomes_RAST_fbamodel_SEED_model (TheMEMOLab/SalmonMicrobialGenomeAtlas_SMGA): Streptomycin biosynthesis
Organism: Phyllobacterium sp.
7 reactions and 12 genes.
The model file names no subsystems; reactions are grouped by the subsystem or pathway that their identifiers have in BiGG, VMH, KEGG or MetaCyc, so a group may be only a fragment of its pathway.

- ATP + D-Glucose ⇌ ADP + H+ + D-glucose-6-phosphate in the cytosol_0. ATP:D-glucose 6-phosphotransferase (EC 2.7.1.1, 2.7.1.2), encoded by Phyllobacterium_sp._MAG_01__testmultiplegenomes.RAST.CDS.1937.
- Glucose-1-phosphate + TTP → PPi + dTDPglucose in the cytosol_0. dTTP:alpha-D-glucose-1-phosphate thymidylyltransferase (EC 2.7.7.24), encoded by Phyllobacterium_sp._MAG_01__testmultiplegenomes.RAST.CDS.2242.
- dTDPglucose → H2O + dTDP-4-oxo-6-deoxy-D-glucose in the cytosol_0. dTDPglucose 4,6-hydro-lyase (EC 4.2.1.46), encoded by Phyllobacterium_sp._MAG_01__testmultiplegenomes.RAST.CDS.2194 or Phyllobacterium_sp._MAG_01__testmultiplegenomes.RAST.CDS.2244.
- dTDP-4-oxo-6-deoxy-D-glucose ⇌ dTDP-4-oxo-L-rhamnose in the cytosol_0. dTDP-4-dehydro-6-deoxy-D-glucose 3,5-epimerase (EC 5.1.3.13), encoded by Phyllobacterium_sp._MAG_01__testmultiplegenomes.RAST.CDS.3415 or Phyllobacterium_sp._MAG_01__testmultiplegenomes.RAST.CDS.2243.
- NADP + dTDP-rhamnose ⇌ NADPH + H+ + dTDP-4-oxo-L-rhamnose in the cytosol_0. dTDP-6-deoxy-L-mannose:NADP+ 4-oxidoreductase (EC 1.1.1.133), encoded by Phyllobacterium_sp._MAG_01__testmultiplegenomes.RAST.CDS.2245.
- H2O + Inositol 3-phosphate → Phosphate + L-Inositol in the cytosol_0. 1D myo Inositol 3 phosphate phosphohydrolase (EC 3.1.3.25), encoded by Phyllobacterium_sp._MAG_01__testmultiplegenomes.RAST.CDS.4049.
- NAD + L-Inositol ⇌ NADH + H+ + 2-Inosose in the cytosol_0. myo-Inositol:NAD+ 2-oxidoreductase (EC 1.1.1.18), encoded by (Phyllobacterium_sp._MAG_01__testmultiplegenomes.RAST.CDS.3067 or Phyllobacterium_sp._MAG_01__testmultiplegenomes.RAST.CDS.3784 or Phyllobacterium_sp._MAG_01__testmultiplegenomes.RAST.CDS.2681) or Phyllobacterium_sp._MAG_01__testmultiplegenomes.RAST.CDS.3785 or (Phyllobacterium_sp._MAG_01__testmultiplegenomes.RAST.CDS.2681 or Phyllobacterium_sp._MAG_01__testmultiplegenomes.RAST.CDS.3784 or Phyllobacterium_sp._MAG_01__testmultiplegenomes.RAST.CDS.3067).